Organism: Asparagus officinalis
Source: MapMan bin assignment (PLAZA 5.0)

Genes assigned to this bin (2):
- evm.TU.AsparagusV1_07.2347.V1.1
- evm.TU.AsparagusV1_07.3486.V1.1

MapMan bin: Carbohydrate metabolism > sucrose metabolism > biosynthesis > cytosolic UDP-glucose pyrophosphorylase
Identifier: 3.1.2.6
Parent bin: Carbohydrate metabolism > sucrose metabolism > biosynthesis
